Organism: Allium sativum
Source: MapMan bin assignment (PLAZA 5.0)

Subgroup 1 (6):
Asa0G03763 Asa6G00929 Asa4G00190 Asa8G03693 Asa4G00665 Asa6G03388

E2 (7):
Asa4G01562, Asa8G01666, Asa8G02711, Asa8G03041, Asa6G00110, Asa6G02623, Asa1G03298

MapMan bin: Protein homeostasis > ubiquitin-proteasome system > ubiquitin-fold protein conjugation > MUB conjugation
Identifier: 19.2.2.5
Parent bin: Protein homeostasis > ubiquitin-proteasome system > ubiquitin-fold protein conjugation
Child terms with annotated genes: Protein homeostasis > ubiquitin-proteasome system > ubiquitin-fold protein conjugation > MUB conjugation > ubiquitin-fold protein (MUB) (6); Protein homeostasis > ubiquitin-proteasome system > ubiquitin-fold protein conjugation > MUB conjugation > conjugation E2 protein (7)
